Lipoprotein biosynthesis (signal peptide cleavage) in Simkania negevensis Z

Class: Protein modification. Proteins placed by automatic annotation (unreviewed entries).

Other members. Genes: lspA (SNE_A03570, F8L6A4)
